Pathway: beta-Lactam resistance - Sphingomonas morindae
KEGG pathway smor01501
Organism: Sphingomonas morindae (Prokaryotes > Bacteria > Alphaproteobacteria > Sphingomonas)
Derived from the reference map by orthology, which does not show that the pathway is active here.
Only part of this genome's gene assignments is listed here.
Class: Human Diseases > Drug resistance: antimicrobial

## Interactions and regulation (reference wiring, genes placed by orthology)
  Key: -> activation, -| inhibition, => induced expression, =| repressed expression, --- binding, -+- dissociation, ..> indirect effect, -/- lost interaction, ... state change.
  bla -| beta-Lactam antibiotics
  beta-Lactam antibiotics -| LHA26_08450 [mrcA]; mrdA; the complex of LHA26_06325 [acrB] + LHA26_17015 [acrA]

## Genes
  nagZ (LHA26_02145): beta-N-acetylhexosaminidase [K01207; EC 3.2.1.52]
  LHA26_17015: efflux RND transporter periplasmic adaptor subunit [K03585]
  LHA26_08450: transglycosylase domain-containing protein [K05366; EC 2.4.99.28, 3.4.16.4]
  mrdA (LHA26_15130): penicillin-binding protein 2 [K05515; EC 3.4.16.4]
  bla (LHA26_01360): class A beta-lactamase [K17836; EC 3.5.2.6]
  LHA26_06325: efflux RND transporter permease subunit [K18138]

## Modules complete in this genome
  beta-Lactam resistance, Bla system (M00627)
